# Phenylalanine metabolism - Rhodocaloribacter litoris
KEGG pathway rlo00360
Organism: Rhodocaloribacter litoris (Prokaryotes > Bacteria > Rhodothermota > Rhodocaloribacter)
Derived from the reference map by orthology, which does not show that the pathway is active here.
Only part of this genome's gene assignments is listed here.
Class: Metabolism > Amino acid metabolism

Reactions
  Phenylacetyl-CoA => 2-(1,2-Epoxy-1,2-dihydrophenyl)acetyl-CoA. Phenylacetyl-CoA + Oxygen + NADPH + H+ <=> 2-(1,2-Epoxy-1,2-dihydrophenyl)acetyl-CoA + H2O + NADP+ (R09838, EC 1.14.13.149). Catalysed by ring-1,2-phenylacetyl-CoA epoxidase subunit PaaA: paaA (GQ464_004900); ring-1,2-phenylacetyl-CoA epoxidase subunit PaaB: paaB (GQ464_004895); ring-1,2-phenylacetyl-CoA epoxidase subunit PaaC: paaC (GQ464_004890); ring-1,2-phenylacetyl-CoA epoxidase subunit PaaD: paaJ (GQ464_004885).
  2-(1,2-Epoxy-1,2-dihydrophenyl)acetyl-CoA <=> 2-Oxepin-2(3H)-ylideneacetyl-CoA (R09837, EC 5.3.3.18). Catalysed by 2-(1,2-epoxy-1,2-dihydrophenyl)acetyl-CoA isomerase: paaG (GQ464_004690).
  2-Oxepin-2(3H)-ylideneacetyl-CoA => 3-Oxo-5,6-dehydrosuberyl-CoA semialdehyde. 2-Oxepin-2(3H)-ylideneacetyl-CoA + H2O <=> 3-Oxo-5,6-dehydrosuberyl-CoA semialdehyde (R09836, EC 3.3.2.12). Catalysed by oxepin-CoA hydrolase / 3-oxo-5,6-dehydrosuberyl-CoA semialdehyde dehydrogenase: paaZ (GQ464_004660).
  3-Oxo-5,6-dehydrosuberyl-CoA semialdehyde => 3-Oxo-5,6-dehydrosuberyl-CoA. 3-Oxo-5,6-dehydrosuberyl-CoA semialdehyde + NADP+ + H2O <=> 3-Oxo-5,6-dehydrosuberyl-CoA + NADPH + H+ (R09820, EC 1.2.1.91). Catalysed by oxepin-CoA hydrolase / 3-oxo-5,6-dehydrosuberyl-CoA semialdehyde dehydrogenase: paaZ.
  3-Oxo-5,6-dehydrosuberyl-CoA => 5-Carboxy-2-pentenoyl-CoA. 3-Oxo-5,6-dehydrosuberyl-CoA + CoA <=> 5-Carboxy-2-pentenoyl-CoA + Acetyl-CoA (R09839, EC 2.3.1.223). Catalysed by 2-(1,2-epoxy-1,2-dihydrophenyl)acetyl-CoA isomerase: paaG.
  (3S)-3-Hydroxyadipyl-CoA => 3-Oxoadipyl-CoA. (3S)-3-Hydroxyadipyl-CoA + NAD+ <=> 3-Oxoadipyl-CoA + NADH + H+ (R06941, EC 1.1.1.157). Catalysed by 3-hydroxybutyryl-CoA dehydrogenase: GQ464_004685.
  Phenylacetyl-CoA => Phenylacetic acid. Phenylacetyl-CoA + H2O <=> Phenylacetic acid + CoA (R09840, EC 3.1.2.-). Catalysed by acyl-CoA thioesterase: paaI (GQ464_004680).
  Phenylpyruvate <=> L-Phenylalanine. L-Phenylalanine + 2-Oxoglutarate <=> Phenylpyruvate + L-Glutamate (R00694, EC 2.6.1.1, 2.6.1.9). Catalysed by aspartate aminotransferase: GQ464_014190; histidinol-phosphate aminotransferase: hisC (GQ464_013470).
  D-Phenylalanine => Phenylpyruvate. D-Phenylalanine + H2O + Quinone <=> Phenylpyruvate + Ammonia + Hydroquinone (R01374, EC 1.4.5.1). Catalysed by D-amino-acid dehydrogenase: GQ464_004070.
  Phenylpyruvate => 2-Hydroxyphenylacetate. Phenylpyruvate + Oxygen <=> 2-Hydroxyphenylacetate + CO2 (R01372, EC 1.13.11.27). Catalysed by 4-hydroxyphenylpyruvate dioxygenase: hppD (GQ464_016130).
  2-Phenylacetamide => Phenylacetic acid. 2-Phenylacetamide + H2O <=> Phenylacetic acid + Ammonia (R02540, EC 3.5.1.4). Catalysed by amidase: GQ464_017160.
  L-Phenylalanine => 2-Phenylacetamide. L-Phenylalanine + Oxygen <=> 2-Phenylacetamide + CO2 (R00698, EC 1.11.1.21). Catalysed by catalase-peroxidase: katG (GQ464_016670).
